Glycolysis in Desulfarculus baarsii DSM 2075

Class: Carbohydrate degradation. Proteins placed by automatic annotation (unreviewed entries).

Sub-pathway: D-glyceraldehyde 3-phosphate and glycerone phosphate from D-glucose
Step 2 of 4: glucose-6-phosphate isomerase (EC 5.3.1.9). Genes: pgi (Deba_1918, E1QL18)
  alpha-D-glucose 6-phosphate = beta-D-fructose 6-phosphate [RHEA:11816]
Step 3 of 4: 6-phosphofructokinase (EC 2.7.1.11); diphosphate--fructose-6-phosphate 1-phosphotransferase (EC 2.7.1.90). Genes: pfkA (Deba_0708, E1QEU4)
  beta-D-fructose 6-phosphate + ATP = beta-D-fructose 1,6-bisphosphate + ADP + H(+) [RHEA:16109]
  beta-D-fructose 6-phosphate + diphosphate = beta-D-fructose 1,6-bisphosphate + phosphate + H(+) [RHEA:13613]

Sub-pathway: D-glyceraldehyde 3-phosphate from glycerone phosphate
Step 1 of 1: triose-phosphate isomerase (EC 5.3.1.1). Genes: tpiA (Deba_1968, E1QL68)
  D-glyceraldehyde 3-phosphate = dihydroxyacetone phosphate [RHEA:18585]

Sub-pathway: pyruvate from D-glyceraldehyde 3-phosphate
Step 2 of 5: phosphoglycerate kinase (EC 2.7.2.3). Genes: pgk (Deba_1967, E1QL67)
  (2R)-3-phosphoglycerate + ATP = (2R)-3-phospho-glyceroyl phosphate + ADP [RHEA:14801]
Step 3 of 5: phosphoglycerate mutase (2,3-diphosphoglycerate-dependent) (EC 5.4.2.11); phosphoglycerate mutase (2,3-diphosphoglycerate-independent) (EC 5.4.2.12). Genes: gpmA (Deba_0570, E1QEF6), gpmA (Deba_1350, E1QGM5), gpmI (Deba_2406, E1QJM5)
  (2R)-2-phosphoglycerate = (2R)-3-phosphoglycerate [RHEA:15901]
Step 4 of 5: phosphopyruvate hydratase (EC 4.2.1.11). Genes: eno (Deba_1998, E1QL98)
  (2R)-2-phosphoglycerate = phosphoenolpyruvate + H2O [RHEA:10164]
Step 5 of 5: pyruvate kinase (EC 2.7.1.40). Genes: Deba_1395 (E1QGS0)
  pyruvate + ATP = phosphoenolpyruvate + ADP + H(+) [RHEA:18157]
